Isoprenoid biosynthesis in Mycoplasma mycoides sub capri GM12

Genome GCF_000023685.1 (Mycoplasmota); 2 of 18 orthologous groups present.

- GpsA, Glycerol-3-phosphate dehydrogenase (COG0240; EC 1.1.1.94): MMCAP2_RS01735 (WP_020862687.1, 329 aa)
  (1) sn-glycerol 3-phosphate + NAD(+) = dihydroxyacetone phosphate + NADH + H(+). (2) sn-glycerol 3-phosphate + NADP(+) = dihydroxyacetone phosphate + NADPH + H(+)
- DAK1, Dihydroxyacetone kinase (COG2376; EC 2.7.1.29;EC 2.7.1.121): MMCAP2_RS01185 (WP_020862598.1, 208 aa), MMCAP2_RS03325 (WP_020862903.1, 332 aa)
  dihydroxyacetone + ATP = dihydroxyacetone phosphate + ADP + H(+); dihydroxyacetone + phosphoenolpyruvate = dihydroxyacetone phosphate + pyruvate
Not found in this genome: GlpA (COG0578), GldA (COG0371), PksG (COG3425), HMG1 (COG1257), ERG12 (COG1577), ERG8 (COG3890), MVD1 (COG3407), Idi (COG1443), LldD (COG1304), Dxr (COG0743), IspA (COG0142), IspD (COG1211), IspE (COG1947), IspF (COG0245), IspG (COG0821), IspH (COG0761)
